L-proline degradation into L-glutamate in Brenneria roseae subsp. americana

Class: Amino-acid degradation. Proteins placed by automatic annotation (unreviewed entries).

Sub-pathway: L-glutamate from L-proline
Step 2 of 2: L-glutamate gamma-semialdehyde dehydrogenase (EC 1.2.1.88); proline dehydrogenase (EC 1.5.5.2). Genes: putA (B4923_19385, A0A2U1TJH1)
  L-glutamate 5-semialdehyde + NAD(+) + H2O = L-glutamate + NADH + 2 H(+) [RHEA:30235]
  L-proline + a quinone = (S)-1-pyrroline-5-carboxylate + a quinol + H(+) [RHEA:23784]
